Chromatin organisation > post-translational histone modification > PRC1 bifunctional histone ubiquitination and methylation reader complex > associated factors > methylation reader (SHL/EBS)
Dioscorea dumetorum, MapMan bin assignment (PLAZA 5.0)

Identifier: 12.3.6.2.1
Parent bin: Chromatin organisation > post-translational histone modification > PRC1 bifunctional histone ubiquitination and methylation reader complex > associated factors

Genes assigned to this bin (3):
- DDU775G0123
- DDU049G0360
- DDU693G0048
